Organism: Chlamydomonas reinhardtii
Source: MapMan bin assignment (MapMan 3, JGI v5.5)

Lightreaction (1):
CHLRE_13g577850v5

MapMan bin: protein > folding > immunophilins (IMM) > FKBPs;PS
Parent bin: protein > folding > immunophilins (IMM)
Child terms with annotated genes: protein > folding > immunophilins (IMM) > FKBPs;PS > lightreaction (1)
